A KEGG organism pathway
Organism: Alkalihalobacillus sp. LMS39 (Prokaryotes > Bacteria > Bacilli > Alkalihalobacillus)
Derived from the reference map by orthology, which does not show that the pathway is active here.

Reaction sequence 1:
(1) GTP => 2,5-Diamino-6-(5-phospho-D-ribosylamino)pyrimidin-4(3H)-one. GTP + 4 H2O <=> Formate + 2,5-Diamino-6-(5-phospho-D-ribosylamino)pyrimidin-4(3H)-one + 2 Orthophosphate (R00425, EC 3.5.4.25). Catalysed by 3,4-dihydroxy 2-butanone 4-phosphate synthase / GTP cyclohydrolase II: MM271_14425.
(2) 2,5-Diamino-6-(5-phospho-D-ribosylamino)pyrimidin-4(3H)-one => 5-Amino-6-(5'-phosphoribosylamino)uracil. 2,5-Diamino-6-(5-phospho-D-ribosylamino)pyrimidin-4(3H)-one + H2O <=> 5-Amino-6-(5'-phosphoribosylamino)uracil + Ammonia (R03459, EC 3.5.4.26). Catalysed by diaminohydroxyphosphoribosylaminopyrimidine deaminase / 5-amino-6-(5-phosphoribosylamino)uracil reductase: ribD (MM271_14435).
(3) 5-Amino-6-(5'-phosphoribosylamino)uracil => 5-Amino-6-(5'-phospho-D-ribitylamino)uracil. 5-Amino-6-(5'-phospho-D-ribitylamino)uracil + NADP+ <=> 5-Amino-6-(5'-phosphoribosylamino)uracil + NADPH + H+ (R03458, EC 1.1.1.193). Catalysed by diaminohydroxyphosphoribosylaminopyrimidine deaminase / 5-amino-6-(5-phosphoribosylamino)uracil reductase: ribD.
(4) 5-Amino-6-(5'-phospho-D-ribitylamino)uracil => 5-Amino-6-(1-D-ribitylamino)uracil. 5-Amino-6-(5'-phospho-D-ribitylamino)uracil + H2O <=> 5-Amino-6-(1-D-ribitylamino)uracil + Orthophosphate (R07280, EC 3.1.3.104). Catalysed by 5-amino-6-(5-phospho-D-ribitylamino)uracil phosphatase: MM271_10200, MM271_18695.
(5) New starting compound: D-Ribulose 5-phosphate => L-3,4-Dihydroxybutan-2-one 4-phosphate. D-Ribulose 5-phosphate <=> L-3,4-Dihydroxybutan-2-one 4-phosphate + Formate (R07281, EC 4.1.99.12). Catalysed by 3,4-dihydroxy 2-butanone 4-phosphate synthase / GTP cyclohydrolase II: MM271_14425.
(6) 5-Amino-6-(1-D-ribitylamino)uracil + L-3,4-Dihydroxybutan-2-one 4-phosphate => 6,7-Dimethyl-8-(D-ribityl)lumazine. 5-Amino-6-(1-D-ribitylamino)uracil + L-3,4-Dihydroxybutan-2-one 4-phosphate <=> 6,7-Dimethyl-8-(D-ribityl)lumazine + 2 H2O + Orthophosphate (R04457, EC 2.5.1.78). Catalysed by 6,7-dimethyl-8-ribityllumazine synthase: ribE (MM271_14420).
(7) 6,7-Dimethyl-8-(D-ribityl)lumazine => Riboflavin. 2 6,7-Dimethyl-8-(D-ribityl)lumazine <=> Riboflavin + 5-Amino-6-(1-D-ribitylamino)uracil (R00066, EC 2.5.1.9). Catalysed by riboflavin synthase: ribE (MM271_14430).
(8) Riboflavin => FMN. ATP + Riboflavin <=> ADP + FMN (R00549, EC 2.7.1.26). Catalysed by riboflavin kinase / FMN adenylyltransferase: ribF (MM271_16420).
(9) FMN => FAD. ATP + FMN <=> Diphosphate + FAD (R00161, EC 2.7.7.2). Catalysed by riboflavin kinase / FMN adenylyltransferase: ribF.

Further reactions:
FMN => Reduced FMN. Reduced FMN + NAD+ <=> FMN + NADH + H+ (R05705, EC 1.5.1.39). Catalysed by FMN reductase [NAD(P)H]: nfsA (MM271_18865).
Dimethylallyl phosphate + Reduced FMN => Prenylated FMNH2. Dimethylallyl phosphate + Reduced FMN <=> Prenylated FMNH2 + Orthophosphate (R11225, EC 2.5.1.129). Catalysed by flavin prenyltransferase: MM271_13910.
FMN => Reduced FMN. Reduced FMN + NADP+ <=> FMN + NADPH + H+ (R05706, EC 1.5.1.39). Catalysed by FMN reductase [NAD(P)H]: nfsA.
Dimethylallyl diphosphate => Dimethylallyl phosphate. Dimethylallyl diphosphate + H2O <=> Dimethylallyl phosphate + Orthophosphate (R12896, EC 3.6.1.-). Catalysed by ADP-ribose diphosphatase: MM271_11190.

This pathway is Riboflavin metabolism - Alkalihalobacillus sp. LMS39.
KEGG pathway alkl00740
Class: Metabolism > Metabolism of cofactors and vitamins

Modules complete in this genome:
Riboflavin biosynthesis, plants and bacteria, GTP => riboflavin/FMN/FAD (M00125)
